7-cyano-7-deazaguanine biosynthesis in Okeania hirsuta

Class: Purine metabolism. Proteins placed by automatic annotation (unreviewed entries).

Member: 6-carboxytetrahydropterin synthase (EC 4.1.2.50). Genes: queD (D5R40_14575, A0A3N6PC87), D5R40_04315 (A0A3N6PHY1)
  7,8-dihydroneopterin 3'-triphosphate + H2O = 6-carboxy-5,6,7,8-tetrahydropterin + triphosphate + acetaldehyde + 2 H(+) [RHEA:27966]
Member: 7-carboxy-7-deazaguanine synthase (EC 4.3.99.3). Genes: queE (D5R40_10015, A0A3N6PXB7)
  6-carboxy-5,6,7,8-tetrahydropterin + H(+) = 7-carboxy-7-carbaguanine + NH4(+) [RHEA:27974]
Member: 7-cyano-7-deazaguanine synthase (EC 6.3.4.20). Genes: queC (D5R40_11700, A0A3N6NKW9)
  7-carboxy-7-carbaguanine + NH4(+) + 2 ATP = 7-cyano-7-carbaguanine + 2 AMP + 2 diphosphate + 2 H(+) [RHEA:27982]
